RASSF6: predicted functional interactions
Reactome functional interaction network. Organism: Homo sapiens.

- RASSF6 has a predicted functional interaction (classifier score) with SAV1 (0.91).